# Folate transport and metabolism - Xylocopilactobacillus apicola
KEGG pathway xap04981
Organism: Xylocopilactobacillus apicola (Prokaryotes > Bacteria > Bacilli > Xylocopilactobacillus)
Genes are placed on KEGG's reference pathway by orthology. The organism may not use every step.
Class: Organismal Systems > Digestive system

Genes
- XA3_14420: 5-formyltetrahydrofolate cyclo-ligase [K01934; EC 6.3.3.2]
- dfrA (XA3_10950): dihydrofolate reductase [K00287; EC 1.5.1.3]
- thyA (XA3_10960): thymidylate synthase [K00560; EC 2.1.1.45]
